Gut microbiome atlas model msp_1291: Glycerolipid metabolism
Organism: unclassified Clostridiales Family XIII. Incertae Sedis (metagenomic species pangenome msp_1291)
10 reactions.
The model file names no subsystems; reactions are grouped by the subsystem or pathway that their identifiers have in BiGG, VMH, KEGG or MetaCyc, so a group may be only a fragment of its pathway.

1. Glycerol:NAD+ oxidoreductase (rxn00762), EC 1.1.1.6
   NADH + H+ + Glycerone → NAD + Glycerol  (cytosol)

2. ATP:glycerol 3-phosphotransferase (rxn00615), EC 2.7.1.30
   ATP + Glycerol → ADP + Glycerol-3-phosphate  (cytosol)

3. acyl-CoA:sn-glycerol-3-phosphate 1-O-acyltransferase (rxn05901), EC 2.3.1.15
   Glycerol-3-phosphate + Acyl-CoA → CoA + 1-Acyl-sn-glycerol 3-phosphate  (cytosol)

4. 1-acylglycerol-3-phosphate O-acyltransferase (rxn06140), EC 2.3.1.51
   1-Acyl-sn-glycerol 3-phosphate + Acyl-CoA → CoA + 1,2-diacyl-sn-glycerol 3-phosphate  (cytosol)

5. Glycerol:NAD+ oxidoreductase (rxn00763), EC 1.1.1.1, 1.1.1.2, 1.1.1.21, 1.1.1.72
   NADH + H+ + D-Glyceraldehyde → NAD + Glycerol  (cytosol)

6. Glycerol:NADP+ oxidoreductase (rxn00765), EC 1.1.1.1, 1.1.1.2, 1.1.1.21, 1.1.1.72
   NADPH + H+ + D-Glyceraldehyde → NADP + Glycerol  (cytosol)

7. Glycerol-ester acylhydrolase (rxn00983), EC 3.1.1.23, 3.1.1.79
   H2O + Glyceride → Carboxylic acid + H+ + Glycerol  (cytosol)

8. D-Glyceraldehyde:NAD+ oxidoreductase (rxn01286), EC 1.2.1.3
   H2O + NAD + D-Glyceraldehyde → NADH + 2 H+ + Glycerate  (cytosol)

9. Phosphatidylglycerol:membrane-derived-oligosaccharide-D-glucose (rxn06850), EC 2.7.8.20
   Phosphatidylglycerol + Diglucosyl-diacylglycerol ⇌ 1,2-Diacyl-sn-glycerol + Glycerophosphoglycoglycerolipid  (cytosol)

10. ATP:1,2-diacylglycerol 3-phosphotransferase (rxn06139), EC 2.7.1.107
   ATP + 1,2-Diacyl-sn-glycerol → ADP + 1,2-diacyl-sn-glycerol 3-phosphate  (cytosol)